DTDP-L-rhamnose biosynthesis in Mesoflavibacter zeaxanthinifaciens subsp. sabulilitoris

Class: Carbohydrate biosynthesis. Proteins placed by automatic annotation (unreviewed entries).

Member: dTDP-4-dehydrorhamnose 3,5-epimerase (EC 5.1.3.13). Genes: rfbC (C7H61_13910, A0A2T1N6J6)
  dTDP-4-dehydro-6-deoxy-alpha-D-glucose = dTDP-4-dehydro-beta-L-rhamnose [RHEA:16969]
Member: dTDP-4-dehydrorhamnose reductase (EC 1.1.1.133). Genes: rfbD (C7H61_13905, A0A2T1N6H5), C7H61_04760 (A0A2T1NGD4)
  dTDP-beta-L-rhamnose + NADP(+) = dTDP-4-dehydro-beta-L-rhamnose + NADPH + H(+) [RHEA:21796]
